Pathway: Integrated stress response (ISR) signaling pathway - Oxyplasma meridianum
KEGG pathway omr04156
Organism: Oxyplasma meridianum (Prokaryotes > Archaea > Thermoplasmatota > Oxyplasma)
Derived from the reference map by orthology, which does not show that the pathway is active here.
Only part of this genome's gene assignments is listed here.
Class: Cellular Processes > Cell growth and death

## Genes
* eif2g (OXIME_001296): translation initiation factor 2 subunit 3 [K03242]
* dnaK (OXIME_000492): molecular chaperone DnaK [K04043]
